Organism: Tenderia electrophaga (SeqCode). Proteins placed by automatic annotation (unreviewed entries).

Sub-pathway: thiamine phosphate from 4-amino-2-methyl-5-diphosphomethylpyrimidine and 4-methyl-5-(2-phosphoethyl)-thiazole
Step 1 of 1: thiamine phosphate synthase (EC 2.5.1.3). Genes: thiE (Tel_14270, A0A0S2TGB8)
  2-[(2R,5Z)-2-carboxy-4-methylthiazol-5(2H)-ylidene]ethyl phosphate + 4-amino-2-methyl-5-(diphosphooxymethyl)pyrimidine + 2 H(+) = thiamine phosphate + CO2 + diphosphate [RHEA:47844]
  4-methyl-5-(2-phosphooxyethyl)-thiazole + 4-amino-2-methyl-5-(diphosphooxymethyl)pyrimidine + H(+) = thiamine phosphate + diphosphate [RHEA:22328]
  2-(2-carboxy-4-methylthiazol-5-yl)ethyl phosphate + 4-amino-2-methyl-5-(diphosphooxymethyl)pyrimidine + 2 H(+) = thiamine phosphate + CO2 + diphosphate [RHEA:47848]

Sub-pathway: thiamine diphosphate from thiamine phosphate
Step 1 of 1: thiamine-phosphate kinase (EC 2.7.4.16). Genes: thiL (Tel_01210, A0A0S2T9P1)
  thiamine phosphate + ATP = thiamine diphosphate + ADP [RHEA:15913]

Not placed at a step:
Member: phosphomethylpyrimidine synthase (EC 4.1.99.17). Genes: thiC (Tel_02975, A0A0S2TAM7)
  5-amino-1-(5-phospho-beta-D-ribosyl)imidazole + S-adenosyl-L-methionine = 4-amino-2-methyl-5-(phosphooxymethyl)pyrimidine + CO + 5'-deoxyadenosine + formate + L-methionine + 3 H(+) [RHEA:24840]
Member: thiazole synthase (EC 2.8.1.10). Genes: thiG (Tel_00130, A0A0S2T968)
  [ThiS sulfur-carrier protein]-C-terminal-Gly-aminoethanethioate + 2-iminoacetate + 1-deoxy-D-xylulose 5-phosphate = [ThiS sulfur-carrier protein]-C-terminal Gly-Gly + 2-[(2R,5Z)-2-carboxy-4-methylthiazol-5(2H)-ylidene]ethyl phosphate + 2 H2O + H(+) [RHEA:26297]
Other members. Genes: Tel_00890 (A0A0S2T9I3), Tel_14265 (A0A0S2TGB5)

Pathway: thiamine diphosphate biosynthesis (cofactor biosynthesis) in Tenderia electrophaga (SeqCode).
